EMBL GEMs Terrimonas ferruginea DSM 30193: Glycolysis / Gluconeogenesis
Organism: Terrimonas ferruginea DSM 30193
22 reactions and 27 genes.
The model file names no subsystems; reactions are grouped by the subsystem or pathway that their identifiers have in BiGG, VMH, KEGG or MetaCyc, so a group may be only a fragment of its pathway.

- Ethanol + Nicotinamide adenine dinucleotide phosphate ⇌ Acetaldehyde + H+ + Nicotinamide adenine dinucleotide phosphate - reduced in the cytosol. Alcohol dehydrogenase (ethanol, NADP) (EC 1.1.1.1, 1.1.1.184, 1.1.1.2), encoded by WP_028788469.1 or WP_028788994.1.
- D-Glycerate 2-phosphate ⇌ H2O + Phosphoenolpyruvate in the cytosol. Enolase (EC 4.2.1.11), encoded by WP_028788285.1.
- ADP + H+ + Phosphoenolpyruvate → ATP + Pyruvate in the cytosol. Pyruvate kinase (EC 2.7.1.40), encoded by WP_028786170.1 or WP_028786446.1.
- ATP + H2O + Pyruvate → AMP + 2 H+ + Phosphoenolpyruvate + Phosphate in the cytosol. Phosphoenolpyruvate synthase (EC 2.7.9.2), encoded by WP_028789001.1 or WP_051268116.1.
- D-Glucose 1-phosphate + H2O → D-Glucose + Phosphate in the periplasm. Glucose-1-phosphatase (EC 3.1.3.10), encoded by WP_028787267.1.
- GTP + Oxaloacetate → CO2 + GDP + Phosphoenolpyruvate in the cytosol. PEPCK re (EC 4.1.1.32), encoded by WP_028787667.1.
- D-Glycerate 2-phosphate ⇌ 3-Phospho-D-glycerate in the cytosol. Phosphoglycerate mutase (EC 5.4.2.12), encoded by WP_028785889.1 or WP_028786070.1 or WP_028788144.1.
- 3-Phospho-D-glycerate + ATP ⇌ 3-Phospho-D-glyceroyl phosphate + ADP in the cytosol. Phosphoglycerate kinase (EC 2.7.2.3), encoded by WP_028788739.1.
- Glyceraldehyde 3-phosphate + Nicotinamide adenine dinucleotide + Phosphate ⇌ 3-Phospho-D-glyceroyl phosphate + H+ + Nicotinamide adenine dinucleotide - reduced in the cytosol. Glyceraldehyde-3-phosphate dehydrogenase (EC 1.2.1.59), encoded by WP_028788740.1 or WP_038006835.1.
- 3-Phospho-D-glyceroyl phosphate + H+ + Nicotinamide adenine dinucleotide phosphate - reduced → Glyceraldehyde 3-phosphate + Nicotinamide adenine dinucleotide phosphate + Phosphate in the cytosol. Glyceraldehyde-3-phosphate dehydrogenase (NAD(P)+) (phosphorylating) (EC 1.2.1.59), encoded by WP_038006835.1.
- D-Fructose 1,6-bisphosphate ⇌ Dihydroxyacetone phosphate + Glyceraldehyde 3-phosphate in the cytosol. Fructose-bisphosphate aldolase (EC 4.1.2.13), encoded by WP_028787036.1.
- Dihydroxyacetone phosphate ⇌ Glyceraldehyde 3-phosphate in the cytosol. Triose-phosphate isomerase (EC 5.3.1.1), encoded by WP_028786155.1 or WP_028788739.1.
- D-Fructose 1,6-bisphosphate + H2O → D-Fructose 6-phosphate + Phosphate in the cytosol. Fructose-bisphosphatase (EC 3.1.3.11), encoded by WP_028786251.1.
- ATP + D-Fructose 6-phosphate → ADP + D-Fructose 1,6-bisphosphate + H+ in the cytosol. Phosphofructokinase (EC 2.7.1.11), encoded by WP_028786171.1.
- D-Glucose 6-phosphate ⇌ D-Fructose 6-phosphate in the cytosol. Glucose-6-phosphate isomerase (EC 5.3.1.9), encoded by WP_028786148.1.
- D-Glucose 6-phosphate + H2O → D-Glucose + Phosphate in the cytosol. Glucose-6-phosphate phosphatase (EC 3.1.3.9), encoded by WP_038008381.1.
- ATP + D-Glucose → ADP + D-Glucose 6-phosphate + H+ in the cytosol. Hexokinase (D-glucose:ATP) (EC 2.7.1.2), encoded by WP_028787270.1 or WP_028788774.1.
- Glycogen → Branching glycogen in the cytosol. 1,4-alpha-glucan branching enzyme (glycogen -> bglycogen) (EC 2.4.1.18), encoded by WP_038006842.1.
- Branching glycogen → Glycogen in the cytosol. Glycogen debranching enzyme (bglycogen -> glycogen) (EC 2.4.1.18), no gene assigned.
- Glycogen + Phosphate → D-Glucose 1-phosphate in the cytosol. Glycogen phosphorylase, encoded by WP_028789117.1 or WP_038006842.1.
- ATP + D-Glucose 1-phosphate + H+ → ADPglucose + Diphosphate in the cytosol. Glucose-1-phosphate adenylyltransferase (EC 2.7.7.27), encoded by WP_028787267.1.
- ADPglucose → ADP + Glycogen + H+ in the cytosol. Glycogen synthase (ADPGlc) (EC 2.4.1.21), encoded by WP_028786367.1 or WP_028787882.1.

Genes: WP_028788469.1, WP_028788994.1, WP_028788285.1, WP_028787036.1, WP_028786251.1, WP_028787267.1, WP_038008381.1, WP_028788740.1, WP_038006835.1, WP_038006842.1, WP_028789117.1, WP_028786367.1, WP_028787882.1, WP_028787270.1, WP_028788774.1, WP_028787667.1, WP_028786171.1, WP_028786148.1, WP_028788739.1, WP_028785889.1, WP_028786070.1, WP_028788144.1, WP_028789001.1, WP_051268116.1, WP_028786170.1, WP_028786446.1, WP_028786155.1